A KEGG organism pathway
Organism: Geminocystis sp. NIES-3708 (Prokaryotes > Bacteria > Cyanobacteriota > Geminocystis)
The steps and any description are KEGG's general ones. This genome's genes are matched to them by orthology.

Genes:
GM3708_1632: DNA-directed RNA polymerase beta subunit [K03043; EC 2.7.7.6]
GM3708_2439: DNA-directed RNA polymerase gamma subunit [K03046; EC 2.7.7.6]
GM3708_1631: DNA-directed RNA polymerase delta (beta'') subunit [K03046; EC 2.7.7.6]
GM3708_731: DNA-directed RNA polymerase alpha subunit [K03040; EC 2.7.7.6]
GM3708_1142: DNA-directed RNA polymerase omega subunit [K03060; EC 2.7.7.6]

Name of this pathway: RNA polymerase - Geminocystis sp. NIES-3708
KEGG pathway gee03020
Class: Genetic Information Processing > Transcription
